Ligand: prnp
Organism: Xenopus tropicalis

Receptors in cell-cell communication lists:
- adgrg6: listed by ConnectomeDB2025; inferred from the human pair; PMID 27501152
- ncam1: listed by ConnectomeDB2025; inferred from the human pair; PMID 11743735
- nrp1: listed by ConnectomeDB2025; inferred from the human pair; PMID 15695515
- rpsa (Small ribosomal subunit protein uS2): listed by ConnectomeDB2025; inferred from the human pair; PMID 15246873